Lysine biosynthesis - Corynebacterium kutscheri
KEGG pathway cku00300
Organism: Corynebacterium kutscheri (Prokaryotes > Bacteria > Actinomycetota > Corynebacterium)
Derived from the reference map by orthology, which does not show that the pathway is active here.
Class: Metabolism > Amino acid metabolism

## Lysine biosynthesis, succinyl-DAP pathway, aspartate => lysine (module M00016, partly present)
1) L-Aspartate => 4-Phospho-L-aspartate. ATP + L-Aspartate <=> ADP + 4-Phospho-L-aspartate (R00480, EC 2.7.2.4). Catalysed by aspartate kinase: lysC (UL82_00780).
2) 4-Phospho-L-aspartate => L-Aspartate 4-semialdehyde. L-Aspartate 4-semialdehyde + Orthophosphate + NADP+ <=> 4-Phospho-L-aspartate + NADPH + H+ (R02291, EC 1.2.1.11). Catalysed by aspartate-semialdehyde dehydrogenase: asd (UL82_00790).
3) L-Aspartate 4-semialdehyde => (2S,4S)-4-Hydroxy-2,3,4,5-tetrahydrodipicolinate. L-Aspartate 4-semialdehyde + Pyruvate <=> (2S,4S)-4-Hydroxy-2,3,4,5-tetrahydrodipicolinate + H2O (R10147, EC 4.3.3.7). Catalysed by 4-hydroxy-tetrahydrodipicolinate synthase: dapA (UL82_06310), dapA1 (UL82_09145).
4) (2S,4S)-4-Hydroxy-2,3,4,5-tetrahydrodipicolinate => 2,3,4,5-Tetrahydrodipicolinate. 2,3,4,5-Tetrahydrodipicolinate + NAD+ + H2O <=> (2S,4S)-4-Hydroxy-2,3,4,5-tetrahydrodipicolinate + NADH + H+ (R04198, EC 1.17.1.8). Catalysed by 4-hydroxy-tetrahydrodipicolinate reductase: dapB (UL82_06320). Alternatively: 2,3,4,5-Tetrahydrodipicolinate + NADP+ + H2O <=> (2S,4S)-4-Hydroxy-2,3,4,5-tetrahydrodipicolinate + NADPH + H+ (R04199, EC 1.17.1.8). Catalysed by 4-hydroxy-tetrahydrodipicolinate reductase: dapB.
5) 2,3,4,5-Tetrahydrodipicolinate => N-Succinyl-2-L-amino-6-oxoheptanedioate. Succinyl-CoA + 2,3,4,5-Tetrahydrodipicolinate + H2O <=> CoA + N-Succinyl-2-L-amino-6-oxoheptanedioate (R04365, EC 2.3.1.117). Catalysed by 2,3,4,5-tetrahydropyridine-2,6-dicarboxylate N-succinyltransferase: dapD (UL82_07780), UL82_07795.
6) N-Succinyl-2-L-amino-6-oxoheptanedioate <=> N-Succinyl-LL-2,6-diaminoheptanedioate. Reaction R04475. No gene is listed for this step.
7) N-Succinyl-LL-2,6-diaminoheptanedioate => LL-2,6-Diaminoheptanedioate. N-Succinyl-LL-2,6-diaminoheptanedioate + H2O <=> Succinate + LL-2,6-Diaminoheptanedioate (R02734, EC 3.5.1.18). Catalysed by succinyl-diaminopimelate desuccinylase: dapE (UL82_07775).
8) LL-2,6-Diaminoheptanedioate <=> meso-2,6-Diaminoheptanedioate (R02735, EC 5.1.1.7). Catalysed by diaminopimelate epimerase: dapF (UL82_06185).
9) meso-2,6-Diaminoheptanedioate => L-Lysine. meso-2,6-Diaminoheptanedioate <=> L-Lysine + CO2 (R00451, EC 4.1.1.20). Catalysed by diaminopimelate decarboxylase: lysA (UL82_07460).

## Further reactions
meso-2,6-Diaminoheptanedioate => UDP-N-acetylmuramoyl-L-alanyl-gamma-D-glutamyl-meso-2,6-diaminopimelate. ATP + UDP-N-acetylmuramoyl-L-alanyl-D-glutamate + meso-2,6-Diaminoheptanedioate <=> ADP + Orthophosphate + UDP-N-acetylmuramoyl-L-alanyl-gamma-D-glutamyl-meso-2,6-diaminopimelate (R02788, EC 6.3.2.13). Catalysed by UDP-N-acetylmuramoyl-L-alanyl-D-glutamate--2,6-diaminopimelate ligase: murE (UL82_07000).
UDP-N-acetylmuramoyl-L-alanyl-gamma-D-glutamyl-meso-2,6-diaminopimelate => UDP-N-acetylmuramoyl-L-alanyl-D-glutamyl-6-carboxy-L-lysyl-D-alanyl-D-alanine. ATP + UDP-N-acetylmuramoyl-L-alanyl-gamma-D-glutamyl-meso-2,6-diaminopimelate + D-Alanyl-D-alanine <=> ADP + Orthophosphate + UDP-N-acetylmuramoyl-L-alanyl-D-glutamyl-6-carboxy-L-lysyl-D-alanyl-D-alanine (R04617, EC 6.3.2.10). Catalysed by UDP-N-acetylmuramoyl-tripeptide--D-alanyl-D-alanine ligase: murF (UL82_06995).
L-Homoserine <=> L-Aspartate 4-semialdehyde. L-Homoserine + NAD+ <=> L-Aspartate 4-semialdehyde + NADH + H+ (R01773, EC 1.1.1.3). Catalysed by homoserine dehydrogenase: hom (UL82_07455).
L-Homoserine <=> L-Aspartate 4-semialdehyde. L-Homoserine + NADP+ <=> L-Aspartate 4-semialdehyde + NADPH + H+ (R01775, EC 1.1.1.3). Catalysed by homoserine dehydrogenase: hom.
